Pathway: vasopressin signaling pathway via receptor type 2
Species: Pan paniscus
Database: Rat Genome Database Pathway Ontology annotations
Description: Vasopressin signaling via receptor type 2 plays a central role in water homeostasis by regulating the translocation of Aqp2 channel. The receptor couples to Gs alpha subunit leading to activation of adenylyl cyclase, production of cyclic AMP and triggering of protein kinase A (PKA) signaling pathway. PKA regulates both the translocation and the expression of the channel.
Identifier: PW:0000713
Parent terms: is a vasopressin signaling pathway
Evidence codes: ISO sequence orthology

Genes annotated directly (13):
- ADCY6 (adenylate cyclase 6): ISO PMID:15579502; ISO PMID:18431594
- AKAP7 (A-kinase anchoring protein 7): ISO PMID:15037626; ISO PMID:18431594
- AQP2 (aquaporin 2): ISO PMID:15037626; ISO PMID:18431594
- AVP (arginine vasopressin): ISO PMID:14624682; ISO PMID:18431594
- AVPR2 (arginine vasopressin receptor 2): ISO from SMPDB; ISO PMID:14624682; ISO PMID:18431594
- GNAS (GNAS complex locus): ISO from SMPDB; ISO PMID:14624682; ISO PMID:15579502
- MYO5B (myosin VB): ISO PMID:18431594
- PDE4D (phosphodiesterase 4D): ISO PMID:18431594
- RAB11A (RAB11A, member RAS oncogene family): ISO PMID:18431594
- RAB11FIP2 (RAB11 family interacting protein 2): ISO PMID:18431594
- SIPA1 (signal-induced proliferation-associated 1): ISO PMID:18431594
- SNAP23 (synaptosome associated protein 23): ISO PMID:18431594
- VAMP2 (vesicle associated membrane protein 2): ISO PMID:18431594

Genes annotated directly: ISO from SMPDB (5):
ADCY2, FSHR, GNB1, GNG12, PRKACB
